MapMan bin: External stimuli response > symbiont > symbiosis signalling pathway > calcium cation channel (DMI1/Pollux/Castor)
Species: Oryza alta
Database: MapMan bin assignment (PLAZA 5.0)
Identifier: 26.10.1.4
Parent bin: External stimuli response > symbiont > symbiosis signalling pathway

Genes assigned to this bin (7):
GWHGAZTO000633, GWHGAZTO006178, GWHGAZTO022266, GWHGAZTO027568, GWHGAZTO027569, GWHGAZTO058494, GWHGAZTO077425
